L-threonine biosynthesis in Thermoactinomyces daqus

Class: Amino-acid biosynthesis. Proteins placed by automatic annotation (unreviewed entries).

Sub-pathway: L-threonine from L-aspartate
Step 1 of 5: aspartate kinase (EC 2.7.2.4). Genes: dapG (H1164_05165, A0A7W1X931), H1164_12530 (A0A7W1XBT0)
  L-aspartate + ATP = 4-phospho-L-aspartate + ADP [RHEA:23776]
Step 2 of 5: aspartate-semialdehyde dehydrogenase (EC 1.2.1.11). Genes: asd (H1164_05170, A0A7W2AGK3)
  L-aspartate 4-semialdehyde + phosphate + NADP(+) = 4-phospho-L-aspartate + NADPH + H(+) [RHEA:24284]
Step 3 of 5: homoserine dehydrogenase (EC 1.1.1.3). Genes: H1164_10505 (A0A7W1XB21), H1164_14890 (A0A7W2AIV9)
  L-homoserine + NADP(+) = L-aspartate 4-semialdehyde + NADPH + H(+) [RHEA:15761]
Step 4 of 5: homoserine kinase (EC 2.7.1.39). Genes: thrB (H1164_00415, A0A7W1X7A8)
  L-homoserine + ATP = O-phospho-L-homoserine + ADP + H(+) [RHEA:13985]
Step 5 of 5: threonine synthase (EC 4.2.3.1). Genes: H1164_00420 (A0A7W1X790)
  O-phospho-L-homoserine + H2O = L-threonine + phosphate [RHEA:10840]
